Glutamine biosynthesis in Alkalihalobacillus sp. LMS39

Genome GCF_022812285.1 (Bacilli); 6 of 6 orthologous groups present.

- GdhA, Glutamate dehydrogenase (COG0334; EC 1.4.1.2;EC 1.4.1.4): MM271_RS04395 (WP_243531693.1, 377 aa), MM271_RS10235 (WP_243533667.1, 461 aa), MM271_RS10265 (WP_243533674.1, 364 aa)
  L-glutamate + NAD(+) + H2O = 2-oxoglutarate + NH4(+) + NADH + H(+); L-glutamate + NADP(+) + H2O = 2-oxoglutarate + NH4(+) + NADPH + H(+)
- GlnA, Glutamine synthetase (COG0174; EC 6.3.1.2): MM271_RS16190 (WP_243528210.1, 449 aa), MM271_RS23105 (WP_243530098.1, 450 aa)
  L-glutamate + NH4(+) + ATP = L-glutamine + ADP + phosphate + H(+)
- GltB1, Glutamate synthase domain 1 (COG0067; EC 1.4.1.13): MM271_RS05120 (WP_243532000.1, 1498 aa), MM271_RS13465 (WP_243534509.1, 1531 aa)
  2 L-glutamate + NADP(+) = L-glutamine + 2-oxoglutarate + NADPH + H(+)
- GltB2, Glutamate synthase domain 2 (COG0069; EC 1.4.1.13): MM271_RS05120 (WP_243532000.1, 1498 aa), MM271_RS13465 (WP_243534509.1, 1531 aa)
  2 L-glutamate + NADP(+) = L-glutamine + 2-oxoglutarate + NADPH + H(+)
- GltB3, Glutamate synthase domain 3 (COG0070; EC 1.4.1.13): MM271_RS05120 (WP_243532000.1, 1498 aa), MM271_RS13465 (WP_243534509.1, 1531 aa)
  2 L-glutamate + NADP(+) = L-glutamine + 2-oxoglutarate + NADPH + H(+)
- GltD, NADPH-dependent glutamate synthase small chain (COG0493; EC 1.4.1.13): MM271_RS13460 (WP_243527544.1, 495 aa)
  2 L-glutamate + NADP(+) = L-glutamine + 2-oxoglutarate + NADPH + H(+)
